A KEGG organism pathway
Organism: Bacteroides difficilis (Prokaryotes > Bacteria > Bacteroidota > Bacteroides)
Derived from the reference map by orthology, which does not show that the pathway is active here.
Only part of this genome's gene assignments is listed here.

## Reactions
* D-Glutamine => D-Glutamate. D-Glutamine + H2O <=> D-Glutamate + Ammonia (R01579, EC 3.5.1.2). Catalysed by glutaminase: glsA (ACNOGP_06785).
* D-Glutamate => UDP-N-acetylmuramoyl-L-alanyl-D-glutamate. ATP + UDP-N-acetylmuramoyl-L-alanine + D-Glutamate <=> ADP + Orthophosphate + UDP-N-acetylmuramoyl-L-alanyl-D-glutamate (R02783, EC 6.3.2.9). Catalysed by UDP-N-acetylmuramoylalanine--D-glutamate ligase: murD (ACNOGP_02830).
* L-Glutamate <=> D-Glutamate (R00260, EC 5.1.1.3). Catalysed by glutamate racemase: murI (ACNOGP_01775).
* LL-2,6-Diaminoheptanedioate <=> meso-2,6-Diaminoheptanedioate (R02735, EC 5.1.1.7). Catalysed by diaminopimelate epimerase: dapF (ACNOGP_13080).

This pathway is D-Amino acid metabolism - Bacteroides difficilis.
KEGG pathway bds00470
Class: Metabolism > Metabolism of other amino acids
